Organism: Oryza sativa ssp. indica
Source: MapMan bin assignment (PLAZA 5.0)

Genes assigned to this bin (1):
- OsR498G1120254900.01

MapMan bin: Photosynthesis > photophosphorylation > cytochrome b6/f complex > assembly > CCB cytochrome b6 maturation system (system IV) > assembly factor (CCB1)
Identifier: 1.1.2.9.1.1
Parent bin: Photosynthesis > photophosphorylation > cytochrome b6/f complex > assembly > CCB cytochrome b6 maturation system (system IV)
